Arginine and proline metabolism in Bacteroides massiliensis B84634
Subsystem of AGORA2 Bacteroides massiliensis B84634, a genome-scale metabolic model of Bacteroides massiliensis B84634, version 2.01. It holds 25 reactions and 21 genes.

- 1-Pyrroline-4-hydroxy-2-carboxylate + H2O + H+ <-> 2,5-Dioxopentanoate + Ammonium in the cytosol. 1-Pyrroline-4-hydroxy-2-carboxylate aminohydrolase (decyclizing) (EC 3.5.4.22), encoded by g.29559.CDS.3670.
- N(2)-acetyl-L-ornithine + Carbamoyl phosphate -> N-Acetyl-L-citrulline + phosphate in the cytosol. N-acetylornithine carbamoyltransferase (EC 2.1.3.9), encoded by 1121098.3.peg.2515.
- N(2)-acetyl-L-ornithine + 2-Oxoglutarate <-> 2-acetamido-5-oxopentanoate + L-glutamate in the cytosol. acetylornithine transaminase (EC 2.6.1.11), encoded by 1121098.4.2188_7.peg.
- ATP + L-glutamate -> ADP + L-Glutamate 5-phosphate in the cytosol. glutamate 5-kinase (EC 2.7.2.11), encoded by 1121098.4.3405.peg.
- L-Glutamate 5-phosphate + H+ + NADPH <-> L-Glutamate 5-semialdehyde + NADP+ + phosphate in the cytosol. Glutamate-5-semialdehyde dehydrogenase, reversible (EC 1.2.1.41), encoded by 1121098.4.3406.peg.
- N(2)-acetyl-L-ornithine + L-glutamate <-> N-acetyl-L-glutamate(2-) + Ornithine in the cytosol. ornithine transacetylase (EC 2.3.1.35), encoded by 1121098.4.3295_17.peg.
- N-acetyl-L-glutamate(2-) + ATP -> N-acetyl-L-gamma-glutamyl phosphate(3-) + ADP in the cytosol. acetylglutamate kinase (EC 2.7.2.8), encoded by 1121098.3.peg.2817.
- Ornithine + Succinate -> H2O + N2-Succinyl-L-ornithine in the cytosol. putative succinylornthine synthesis (hypothetical reaction), no gene assigned.
- L-arginine + H+ -> agmatinium(2+) + CO2 in the cytosol. arginine decarboxylase (EC 4.1.1.19), encoded by g.29559.CDS.2977.
- agmatinium(2+) + H2O -> N-Carbamoylputrescine + Ammonium in the cytosol. Agmantine deiminase (EC 3.5.3.12), encoded by g.29559.CDS.1120.
- 2-Oxoglutarate + erythro-4-hydroxy-L-glutamate(1-) -> 4-hydroxy-2-oxoglutarate(2-) + L-glutamate in the cytosol. L-Erythro-4-Hydroxyglutamate:2-Oxoglutarate Aminotransferase (EC 2.6.1.1), encoded by g.29559.CDS.1013 or g.29559.CDS.2770 or g.29559.CDS.701 or g.29559.CDS.897.
- 4-hydroxy-2-oxoglutarate(2-) <-> glyoxylate + Pyruvate in the cytosol. 2-dehydro-3-deoxy-phosphogluconate aldolase (EC 4.1.2.14), encoded by (g.29559.CDS.1682 and g.29559.CDS.1682) or g.29559.CDS.1682.
- gamma-glutamyl-gamma-butyraldehyde + H2O + NADP+ <-> gamma-glutamyl-gamma aminobutyric acid + 2 H+ + NADPH in the cytosol. gamma-glutamyl-gamma aminobutyric acid dehydrogenase (EC 1.2.1.-), encoded by g.29559.CDS.294.
- gamma-glutamyl-gamma-butyraldehyde + H2O + NAD+ <-> gamma-glutamyl-gamma aminobutyric acid + 2 H+ + NADH in the cytosol. Gamma-glutamyl-gamma aminobutyric acid dehydrogenase, NAD (EC 1.2.1.-), encoded by g.29559.CDS.294.
- trans-4-hydroxy-L-proline -> 1-Pyrroline-5-carboxylate + H2O + H+ in the cytosol. Hydroxyproline dehydratase, no gene assigned.
- 1-Pyrroline-5-carboxylate + 2 H+ + NADPH -> NADP+ + L-proline in the cytosol. Pyrroline-5-Carboxylate Reductase (EC 1.5.1.2), no gene assigned.
- NADP+ + L-proline <-> 1-Pyrroline-5-carboxylate + 2 H+ + NADPH in the cytosol. L-ProlineNADP+ 5-oxidoreductase (EC 1.5.1.2), encoded by 1121098.3.peg.2530.
- NAD+ + L-proline -> 1-Pyrroline-5-carboxylate + 2 H+ + NADH in the cytosol. L-ProlineNAD+ 5-Oxidoreductase (EC 1.5.1.2, 1.5.99.8), encoded by g.29559.CDS.2230.
- FAD + L-proline -> 1-Pyrroline-5-carboxylate + FADH2 + H+ in the cytosol. Proline Dehydrogenase (EC 1.5.-.-, 1.5.99.8), encoded by g.29559.CDS.1016.
- 5-Methylthioadenosine + H2O -> 5-Methylthio-D-ribose + Adenine in the cytosol. methylthioadenosine nucleosidase (EC 3.2.2.16), encoded by g.29559.CDS.3968 and g.29559.CDS.3968.
- trans-4-hydroxy-L-proline + FAD <-> L-1-Pyrroline-3-hydroxy-5-carboxylate + FADH2 + H+ in the cytosol. Proline dehydrogenase (trans-4-Hydroxy-L-proline) (EC 1.5.99.8), encoded by g.29559.CDS.1016.
- Acetyl-CoA + Spermidine -> N(1)-acetylspermidinium(2+) + CoA + H+ in the cytosol. Spermidine acetyltransferase (EC 2.3.1.57), encoded by g.29559.CDS.259.
- Acetyl-CoA + Spermidine -> CoA + H+ + N(8)-acetylspermidinium(2+) in the cytosol. Spermidine acetyltransferase (N8) (EC 2.3.1.57, 2.6.1.29), encoded by g.29559.CDS.259.
- H2O + N-succinyl-L-citrulline -> L-citrulline + H+ + Succinate in the cytosol. N-succinyl-L-citrulline desuccinylase (spontaneous), no gene assigned.
- H2O + 2 H+ + Urea -> CO2 + 2 Ammonium in the cytosol. urease (EC 3.5.1.5), encoded by g.29559.CDS.1198.

Genes: g.29559.CDS.3670, 1121098.3.peg.2817, 1121098.3.peg.2515, 1121098.4.2188_7.peg, g.29559.CDS.1120, g.29559.CDS.2977, g.29559.CDS.1682, g.29559.CDS.1013, g.29559.CDS.2770, g.29559.CDS.701, g.29559.CDS.897, 1121098.4.3406.peg, g.29559.CDS.294, 1121098.4.3405.peg, g.29559.CDS.3968, 1121098.4.3295_17.peg, 1121098.3.peg.2530, g.29559.CDS.2230, g.29559.CDS.1016, g.29559.CDS.259, g.29559.CDS.1198